Organism: Oropetium thomaeum
Source: MapMan bin assignment (PLAZA 5.0)

Genes assigned to this bin (1):
- Ot_Chr7_g13446

MapMan bin: Cytoskeleton organisation > microtubular network > microtubule dynamics > microtubule (MT) plus-end-tracking > MT plus-end-tracking protein (GPT)
Identifier: 20.1.5.1.2
Parent bin: Cytoskeleton organisation > microtubular network > microtubule dynamics > microtubule (MT) plus-end-tracking
